Pathway: N-Glycan biosynthesis - Polyodon spathula (Mississippi paddlefish)
KEGG pathway pspa00510
Organism: Polyodon spathula (Mississippi paddlefish) (Eukaryotes > Animals > Fishes > other Actinopterygii)
Derived from the reference map by orthology, which does not show that the pathway is active here.
Class: Metabolism > Glycan biosynthesis and metabolism

[N-glycan precursor biosynthesis (module M00055, complete in this genome)]
1) Dolichyl phosphate => N-Acetyl-D-glucosaminyldiphosphodolichol. UDP-N-acetyl-alpha-D-glucosamine + Dolichyl phosphate <=> UMP + N-Acetyl-D-glucosaminyldiphosphodolichol (R05969, EC 2.7.8.15). Catalysed by UDP-N-acetylglucosamine--dolichyl-phosphate N-acetylglucosaminephosphotransferase: dpagt1 (121309429).
2) N-Acetyl-D-glucosaminyldiphosphodolichol => N,N'-Chitobiosyldiphosphodolichol. UDP-N-acetyl-D-glucosamine + N-Acetyl-D-glucosaminyldiphosphodolichol <=> UDP + N,N'-Chitobiosyldiphosphodolichol (R05970, EC 2.4.1.141). Catalysed by beta-1,4-N-acetylglucosaminyltransferase: 121295634, 121295776, 121317855, zgc:92907 (121318887); beta-1,4-N-acetylglucosaminyltransferase: 121330693.
3) N,N'-Chitobiosyldiphosphodolichol => (GlcNAc)2 (Man)1 (PP-Dol)1. GDP-D-mannose + N,N'-Chitobiosyldiphosphodolichol <=> GDP + G00003 (R05972, EC 2.4.1.142). Catalysed by beta-1,4-mannosyltransferase: alg1 (121300876).
4) (GlcNAc)2 (Man)1 (PP-Dol)1 => (GlcNAc)2 (Man)2 (PP-Dol)1. GDP-D-mannose + G00003 <=> GDP + G00004 (R05973, EC 2.4.1.132). Catalysed by alpha-1,3/alpha-1,6-mannosyltransferase: 121308936, alg2 (121314690).
5) (GlcNAc)2 (Man)2 (PP-Dol)1 => (GlcNAc)2 (Man)3 (PP-Dol)1. GDP-D-mannose + G00004 <=> GDP + G00005 (R06238, EC 2.4.1.257). Catalysed by alpha-1,3/alpha-1,6-mannosyltransferase: 121308936, alg2.
6) (GlcNAc)2 (Man)3 (PP-Dol)1 => (GlcNAc)2 (Man)4 (PP-Dol)1. G00005 + GDP-D-mannose <=> G10526 + GDP (R06127, EC 2.4.1.131). Catalysed by alpha-1,2-mannosyltransferase: 121320558, 121327568.
7) (GlcNAc)2 (Man)4 (PP-Dol)1 => (GlcNAc)2 (Man)5 (PP-Dol)1. G10526 + GDP-D-mannose <=> G00006 + GDP (R06128, EC 2.4.1.131). Catalysed by alpha-1,2-mannosyltransferase: 121320558, 121327568.
8) (GlcNAc)2 (Man)5 (PP-Dol)1 => (GlcNAc)2 (Man)6 (PP-Dol)1. Dolichyl phosphate D-mannose + G00006 <=> Dolichyl phosphate + G10595 (R06258, EC 2.4.1.258). Catalysed by alpha-1,3-mannosyltransferase: 121323704, 121326846.
9) (GlcNAc)2 (Man)6 (PP-Dol)1 => (GlcNAc)2 (Man)7 (PP-Dol)1. Dolichyl phosphate D-mannose + G10595 <=> Dolichyl phosphate + G10596 (R06259, EC 2.4.1.259). Catalysed by alpha-1,2-mannosyltransferase: alg9 (121309385).
10) (GlcNAc)2 (Man)7 (PP-Dol)1 => (GlcNAc)2 (Man)8 (PP-Dol)1. Dolichyl phosphate D-mannose + G10596 <=> Dolichyl phosphate + G10597 (R06260, EC 2.4.1.260). Catalysed by alpha-1,6-mannosyltransferase: alg12 (121319749).
11) (GlcNAc)2 (Man)8 (PP-Dol)1 => (GlcNAc)2 (Man)9 (PP-Dol)1. Dolichyl phosphate D-mannose + G10597 <=> Dolichyl phosphate + G00007 (R06261, EC 2.4.1.261). Catalysed by alpha-1,2-mannosyltransferase: alg9.
12) From the substrate of step 1: Dolichyl phosphate => Dolichyl beta-D-glucosyl phosphate. UDP-glucose + Dolichyl phosphate <=> UDP + Dolichyl beta-D-glucosyl phosphate (R01005, EC 2.4.1.117). Catalysed by dolichyl-phosphate beta-glucosyltransferase: alg5 (121302928).
13) Dolichyl beta-D-glucosyl phosphate + (GlcNAc)2 (Man)9 (PP-Dol)1 => (Glc)1 (GlcNAc)2 (Man)9 (PP-Dol)1. Dolichyl D-glucosyl phosphate + G00007 <=> Dolichyl phosphate + G10598 (R06262, EC 2.4.1.267). Catalysed by alpha-1,3-glucosyltransferase: 121294154.
14) (Glc)1 (GlcNAc)2 (Man)9 (PP-Dol)1 => (Glc)2 (GlcNAc)2 (Man)9 (PP-Dol)1. Dolichyl D-glucosyl phosphate + G10598 <=> Dolichyl phosphate + G10599 (R06263, EC 2.4.1.265). Catalysed by alpha-1,3-glucosyltransferase: alg8 (121302828).
15) (Glc)2 (GlcNAc)2 (Man)9 (PP-Dol)1 => (Glc)3 (GlcNAc)2 (Man)9 (PP-Dol)1. Dolichyl D-glucosyl phosphate + G10599 <=> Dolichyl phosphate + G00008 (R06264, EC 2.4.1.256). Catalysed by alpha-1,2-glucosyltransferase: 121318335, 121319760.

[N-glycan biosynthesis, complex type (module M00075, complete in this genome)]
1) (GlcNAc)3 (Man)5 (Asn)1 => (GlcNAc)3 (Man)3 (Asn)1. G00013 + 2 H2O <=> G00014 + 2 alpha-D-Mannose (R05984, EC 3.2.1.114). Catalysed by alpha-mannosidase II: 121294610, 121299015, 121301854, 121315950.
2) (GlcNAc)3 (Man)3 (Asn)1 => (GlcNAc)4 (Man)3 (Asn)1. UDP-N-acetyl-D-glucosamine + G00014 <=> UDP + G00015 (R05985, EC 2.4.1.143). Catalysed by alpha-1,6-mannosyl-glycoprotein beta-1,2-N-acetylglucosaminyltransferase: si:ch73-91k6.2 (121315985), 121324269, 121330054.
3) (GlcNAc)4 (Man)3 (Asn)1 => (GlcNAc)5 (Man)3 (Asn)1. UDP-N-acetyl-D-glucosamine + G00015 <=> UDP + G00019 (R05986, EC 2.4.1.144). Catalysed by beta-1,4-mannosyl-glycoprotein beta-1,4-N-acetylglucosaminyltransferase: mgat3b (121306103).
4) From the product of step 2: (GlcNAc)4 (Man)3 (Asn)1 => (GlcNAc)5 (Man)3 (Asn)1. UDP-N-acetyl-D-glucosamine + G00015 <=> UDP + G00020 (R05987, EC 2.4.1.145). Catalysed by alpha-1,3-mannosylglycoprotein beta-1,4-N-acetylglucosaminyltransferase A/B: 121297157, mgat4a (121320505), 121324457, 121325107, 121327920, 121330486.
5) (GlcNAc)5 (Man)3 (Asn)1 => (GlcNAc)6 (Man)3 (Asn)1. UDP-N-acetyl-D-glucosamine + G00020 <=> UDP + G00021 (R05991, EC 2.4.1.155). Catalysed by alpha-1,3(6)-mannosylglycoprotein beta-1,6-N-acetyl-glucosaminyltransferase: 121322345, 121322621; mannosyl alpha-1,6-glycoprotein beta-1,6-N-acetyl-glucosaminyltransferase, isozyme B: 121295472, 121296100.
6) (GlcNAc)6 (Man)3 (Asn)1 => (GlcNAc)7 (Man)3 (Asn)1. UDP-N-acetyl-D-glucosamine + G00021 <=> UDP + G00022 (R05992, EC 2.4.1.201). Catalysed by alpha-1,3-mannosylglycoprotein beta-1,4-N-acetylglucosaminyltransferase C: 121299730, 121300191, mgat4c (121318495), 121320295, 121330096.
7) From the product of step 2: (GlcNAc)4 (Man)3 (Asn)1 => Core fucose. GDP-L-fucose + G00015 <=> GDP + Core fucose (R05988, EC 2.4.1.68). Catalysed by glycoprotein 6-alpha-L-fucosyltransferase: 121324521, 121330142.
8) Core fucose => (Gal)2 (GlcNAc)4 (LFuc)1 (Man)3 (Asn)1. 2 UDP-D-galactose + Core fucose <=> 2 UDP + G00017 (R05989, EC 2.4.1.38). Catalysed by beta-1,4-galactosyltransferase 1: 121294868, 121323269; beta-1,4-galactosyltransferase 2: 121326361, b4galt2 (121330481); beta-1,4-galactosyltransferase 3: 121298694, 121304234, b4galt3 (121305383), 121320354.
9) (Gal)2 (GlcNAc)4 (LFuc)1 (Man)3 (Asn)1 => DS 3. 2 CMP-N-acetylneuraminate + G00017 <=> 2 CMP + DS 3 (R05990, EC 2.4.3.1). Catalysed by beta-galactoside alpha-2,6-sialyltransferase (sialyltransferase 1): 121306614, 121322737, 121326348.

[N-glycan precursor trimming (module M00073, complete in this genome)]
1) (Glc)3 (GlcNAc)2 (Man)9 (Asn)1 => (Glc)2 (GlcNAc)2 (Man)9 (Asn)1. H2O + G00009 <=> beta-D-Glucose + G00171 (R05979, EC 3.2.1.106). Catalysed by mannosyl-oligosaccharide glucosidase: 121325791, 121331101.
2) (Glc)2 (GlcNAc)2 (Man)9 (Asn)1 => (Glc)1 (GlcNAc)2 (Man)9 (Asn)1. H2O + G00171 <=> D-Glucose + G00010 (R05980, EC 3.2.1.207). Catalysed by mannosyl-oligosaccharide alpha-1,3-glucosidase: ganabb (121310121).
3) (Glc)1 (GlcNAc)2 (Man)9 (Asn)1 => (GlcNAc)2 (Man)9 (Asn)1. H2O + G00010 <=> D-Glucose + G00011 (R05981, EC 3.2.1.207). Catalysed by mannosyl-oligosaccharide alpha-1,3-glucosidase: ganabb.
4) (GlcNAc)2 (Man)9 (Asn)1 => (GlcNAc)2 (Man)8 (Asn)1. H2O + G00011 <=> D-Mannose + G10694 (R06722, EC 3.2.1.209). Catalysed by endoplasmic reticulum Man9GlcNAc2 1,2-alpha-mannosidase: 121306681.
5) (GlcNAc)2 (Man)8 (Asn)1 => (GlcNAc)2 (Man)5 (Asn)1. G10694 + 3 H2O <=> G00012 + 3 D-Mannose (R12479, EC 3.2.1.113). Catalysed by mannosyl-oligosaccharide alpha-1,2-mannosidase: 121303287, 121316169, man1a1 (121317302), 121320736, 121327889.

[Further reactions]
- (Glc)3 (GlcNAc)2 (Man)9 (PP-Dol)1 + Protein asparagine => Dolichyl diphosphate + (Glc)3 (GlcNAc)2 (Man)9 (Asn)1. Protein asparagine + G00008 <=> Dolichyl diphosphate + G00009 (R05976, EC 2.4.99.18). Catalysed by dolichyl-diphosphooligosaccharide---protein glycosyltransferase: stt3a (121309522), 121312911, 121314714; dolichyl-diphosphooligosaccharide---protein glycosyltransferase subunit 1 (ribophorin I): 121328609; dolichyl-diphosphooligosaccharide---protein glycosyltransferase subunit 2 (ribophorin II): 121307846, 121319396; dolichyl-diphosphooligosaccharide---protein glycosyltransferase subunit DAD1/OST2: 121306867; dolichyl-diphosphooligosaccharide---protein glycosyltransferase subunit DDOST/WBP1: 121329158; dolichyl-diphosphooligosaccharide---protein glycosyltransferase subunit MAGT1/TUSC3: 121295695, 121318682, tusc3 (121320215); oligosaccharyltransferase complex subunit OSTC: 121296485; dolichyl-diphosphooligosaccharide--protein glycosyltransferase subunit KCP2: krtcap2 (121306883).
- Dolichol => Dolichyl phosphate. CTP + Dolichol <=> CDP + Dolichyl phosphate (R01018, EC 2.7.1.108). Catalysed by dolichol kinase: dolk (121309750).
- GDP-mannose + Dolichyl phosphate => Dolichyl phosphate D-mannose. GDP-mannose + Dolichyl phosphate <=> GDP + Dolichyl phosphate D-mannose (R01009, EC 2.4.1.83). Catalysed by dolichol-phosphate mannosyltransferase: dpm1 (121298482); dolichol phosphate-mannose biosynthesis regulatory protein: dpm2 (121309655); dolichol-phosphate mannosyltransferase subunit 3: dpm3 (121307002).
- (GlcNAc)2 (Man)5 (Asn)1 => (GlcNAc)3 (Man)5 (Asn)1. UDP-N-acetyl-D-glucosamine + G00012 <=> UDP + G00013 (R05983, EC 2.4.1.101). Catalysed by alpha-1,3-mannosyl-glycoprotein beta-1,2-N-acetylglucosaminyltransferase: 121304354, 121304389.
- Dolichyl diphosphate => Dolichyl phosphate. Dolichyl diphosphate + H2O <=> Dolichyl phosphate + Orthophosphate (R01004, EC 3.6.1.43). Catalysed by dolichyldiphosphatase: dolpp1 (121309738).
- Polyprenol => Dolichol. Dolichol + NADP+ <=> Polyprenol + NADPH + H+ (R12299, EC 1.3.1.94). Catalysed by 3-oxo-5-alpha-steroid 4-dehydrogenase 3 / polyprenol reductase: srd5a3 (121320069).
- Polyprenol => ditrans,polycis-Polyprenal. Polyprenol + NAD+ <=> ditrans,polycis-Polyprenal + NADH + H+ (R13402, EC 1.1.1.441). Catalysed by polyprenol dehydrogenase [NAD(P)H]: dhrsx (121320674), 121327958.
- ditrans,polycis-Polyprenal => Dolichal. Dolichal + NADP+ <=> ditrans,polycis-Polyprenal + NADPH + H+ (R13444, EC 1.3.1.94). Catalysed by 3-oxo-5-alpha-steroid 4-dehydrogenase 3 / polyprenol reductase: srd5a3.
- Dolichal => Dolichol. Dolichol + NADP+ <=> Dolichal + NADPH + H+ (R13403, EC 1.1.1.441). Catalysed by polyprenol dehydrogenase [NAD(P)H]: dhrsx, 121327958.

[Interactions and regulation (reference wiring, genes placed by orthology)]
- 121306681 [MAN1B] is linked to man1a1 group (man1a1, 121303287 [MAN1A_C], 121316169 [MAN1A_C], 121320736 [MAN1A_C], 121327889 [MAN1A_C]) (relation type not given).
- man1a1 group is linked to 121304354 [MGAT1]/121304389 [MGAT1] (relation type not given).

[Other genes on the map]
- 121320710: beta-galactoside alpha-2,6-sialyltransferase 2-like [K00779; EC 2.4.3.1]
- 121328039: beta-galactoside alpha-2,6-sialyltransferase 2-like [K00779; EC 2.4.3.1]

[Modules complete in this genome]
- N-glycan precursor biosynthesis (M00055)
- N-glycosylation by oligosaccharyltransferase (M00072)
- N-glycan precursor trimming (M00073)
- N-glycan biosynthesis, complex type (M00075)
